One subsystem of EMBL GEMs Ruegeria meonggei CECT 8411, a genome-scale metabolic model of Ruegeria meonggei CECT 8411: 4 reactions and 4 genes.
The model file names no subsystems; reactions are grouped by the subsystem or pathway that their identifiers have in BiGG, VMH, KEGG or MetaCyc, so a group may be only a fragment of its pathway.

- Dihydroxyacetone phosphate => Methylglyoxal + Phosphate in the cytosol. Methylglyoxal synthase (EC 4.2.3.3), encoded by WP_085823822.1 (can also be spontaneous).
- H+ + Methylglyoxal + NADPH => Acetol + NADP+ in the cytosol. Aldose reductase (methylglyoxal) (EC 1.1.1.-), encoded by WP_085823471.1.
- Reduced glutathione + Methylglyoxal => (R)-S-Lactoylglutathione in the cytosol. Lactoylglutathione lyase (EC 4.4.1.5), encoded by WP_085823161.1.
- H2O + (R)-S-Lactoylglutathione => Reduced glutathione + H+ + D-Lactate in the cytosol. Hydroxyacylglutathione hydrolase (EC 3.1.2.6), encoded by WP_085824611.1.

Subsystem: Methylglyoxal Metabolism